Vesicle trafficking > exocytic trafficking > exocytosis regulation > Exocyst-associated SCD complex
Sorghum bicolor, MapMan bin assignment (PLAZA 5.0)

Identifier: 22.5.2.1
Parent bin: Vesicle trafficking > exocytic trafficking > exocytosis regulation
Child terms with annotated genes: Vesicle trafficking > exocytic trafficking > exocytosis regulation > Exocyst-associated SCD complex > component SCD1 (1); Vesicle trafficking > exocytic trafficking > exocytosis regulation > Exocyst-associated SCD complex > component SCD2 (3)

Vesicle trafficking > exocytic trafficking > exocytosis regulation > Exocyst-associated SCD complex > component SCD1 (1):
- LOC110433463 (DENN domain and WD repeat-containing protein SCD1)

Vesicle trafficking > exocytic trafficking > exocytosis regulation > Exocyst-associated SCD complex > component SCD2 (3):
- LOC8058632 (coiled-coil domain-containing protein SCD2)
- LOC8059394 (coiled-coil domain-containing protein SCD2)
- LOC8075965 (coiled-coil domain-containing protein SCD2)
